inositol diphosphates biosynthesis

Organism: Solanum melongena
Source: EggplantCyc enzyme list, placed on PMN pathways by enzyme name (computationally predicted pathway/genome database)

Identifier: PWY-6369
Synonyms: diphosphorylated inositol polyphosphates biosynthesis; inositol pyrophosphates biosynthesis
Pathway class: Cyclitol Biosynthesis
Evidence in the reference record: computational

Summary (from the reference record of this pathway):
In the early 1990s, two groups working independently discovered a novel subgroup of the inositol phosphate signaling family in which diphosphate groups are added to D-myo-inositol 1,3,4,5,6-pentakisphosphate and 1D-myo-inositol 1,2,3,4,5,6-hexakisphosphate [PMID 8440693, 8382679], forming compounds that are now known as "inositol pyrophosphates" or "diphosphoinositol polyphosphates" [PMID 16429326]. These molecules have been reported to be involved in the regulation of vesicle trafficking [PMID 12391334], transcription [PMID 12828642], chemotaxis [PMID 13678580], telomere maintenance [PMID 15561716, 15665079], apoptosis [PMID 15533939, 11337497], and DNA repair [PMID 11851397], and to mediate environmental stress responses [PMID 11956213, 15316027, 15342793, 15936174].

The concentration of the molecules appear to be tightly regulated with an extremely rapid turnover [PMID 19326391]. By inhibiting the enzymes that remove the pyrophosphate groups (encoded by NUDT3, NUDT4, NUDT10 and NUDT11) it was possible to calculate that their cellular pools were normally turning over at least 10 times every 40 min [PMID 8343137].

The pathway that leads to the biosynthesis of inositol pyrophosphates has been illucidated. Two main classes of enzymes are involved in yeast and mammals: 5-kinases (encoded in mammals by IP6K1, IP6K2 and IP6K3, and in yeast by KcsI) [PMID 10574768, 11502751] and 1/3 kinases (encoded in mammals by PPIP5K1 and PPIP5K2 and in yeast by Vip1) [PMID 17412958, 18981179].

All of these enzymes can phosphorylate 1D-myo-inositol 1,2,3,4,5,6-hexakisphosphate, generating either 1D-myoinositol 5-diphosphate 1,2,3,4,6-pentakisphosphate (in the case of IP6K) or a mixture of 1D-myo-inositol 1-diphosphate 2,3,4,5,6-pentakisphosphate and 1D-myo-inositol 3-diphosphate 1,2,4,5,6-pentakisphosphate (in the case of PPIP5K). These compounds, which contain a single pyrophosphate, are also known simply as InsP7. In addition, each enzyme class can continue to phosphorylate the product of the other enzyme class, resulting in a mixture of 1D-myo-inositol 1,5-bis(diphosphate) 2,3,4,6-tetrakisphosphate and 3,5-bisdiphosphoinositol-1D-myo-inositol 2,3,4,6-tetrakisphosphate, also known as InsP8 [PMID 18981179].

Another inositol pyrophosphate that is found in cells is a diphospho-1D-myo-inositol tetrakisphosphate, whose exact stereomeric structure has not been defined yet. This compound is synthesized from D-myo-inositol 1,3,4,5,6-pentakisphosphate by the three IP6K [PMID 10827188], as well as the inositol 1,3,4,6-tetrakisphosphate 5-kinase (IPMK) [PMID 11226235].

Reaction steps:
1. ATP + D-myo-inositol 1,3,4,5,6-pentakisphosphate => ADP + phytate + H+ (EC 2.7.1.158; RXN-7163)
   enzyme: inositol-1,3,4,5,6-pentakisphosphate 2-kinase, encoded by SME2.5_00061.1_G00016.1, SME2.5_03177.1_G00003.1, SME2.5_00204.1_G00008.1, SME2.5_00280.1_G00016.1, SME2.5_07764.1_G00001.1
2. ATP + phytate => ADP + 1D-myoinositol 5-diphosphate 1,2,3,4,6-pentakisphosphate (EC 2.7.4.21; 2.7.1.152-RXN)
   enzyme: inositol hexakisphosphate kinase, encoded by SME2.5_13489.1_G00002.1, SME2.5_00401.1_G00003.1, SME2.5_05691.1_G00002.1, SME2.5_07848.1_G00001.1, SME2.5_11367.1_G00003.1
3. 1D-myoinositol 5-diphosphate 1,2,3,4,6-pentakisphosphate + ATP => 3,5-bisdiphosphoinositol-1D-myo-inositol 2,3,4,6-tetrakisphosphate + ADP (EC 2.7.4.24; RXN-10979)
   no enzyme is linked to this step in the database
4. ATP + phytate => ADP + 1D-myo-inositol 1-diphosphate 2,3,4,5,6-pentakisphosphate (EC 2.7.4.24; RXN-10972)
   enzyme: inositol hexakisphosphate 1-kinase, encoded by SME2.5_13489.1_G00002.1, SME2.5_00401.1_G00003.1, SME2.5_05691.1_G00002.1, SME2.5_07848.1_G00001.1, SME2.5_11367.1_G00003.1
   follows step 1
5. 1D-myo-inositol 1-diphosphate 2,3,4,5,6-pentakisphosphate + ATP => 1D-myo-inositol 1,5-bis(diphosphate) 2,3,4,6-tetrakisphosphate + ADP (EC 2.7.4.21, 2.7.4.24; RXN-10974)
   enzyme: 1-diphosphoinositol pentakisphosphate 5-kinase, encoded by SME2.5_13489.1_G00002.1, SME2.5_00401.1_G00003.1, SME2.5_05691.1_G00002.1, SME2.5_07848.1_G00001.1, SME2.5_11367.1_G00003.1
6. ATP + phytate + H+ => ADP + 1D-myo-inositol 3-diphosphate 1,2,4,5,6-pentakisphosphate (EC 2.7.4; RXN-10971)
   no enzyme is linked to this step in the database
   follows step 1
7. 1D-myo-inositol 3-diphosphate 1,2,4,5,6-pentakisphosphate + ATP => 3,5-bisdiphosphoinositol-1D-myo-inositol 2,3,4,6-tetrakisphosphate + ADP + H+ (EC 2.7.4.24; RXN-10973)
   no enzyme is linked to this step in the database
8. 1D-myoinositol 5-diphosphate 1,2,3,4,6-pentakisphosphate + ATP => 1D-myo-inositol 1,5-bis(diphosphate) 2,3,4,6-tetrakisphosphate + ADP (EC 2.7.4.24; 2.7.4.24-RXN)
   enzyme: 5-diphosphoinositol-pentakisphosphate 1-kinase, encoded by SME2.5_13489.1_G00002.1, SME2.5_00401.1_G00003.1, SME2.5_05691.1_G00002.1, SME2.5_07848.1_G00001.1, SME2.5_11367.1_G00003.1
   follows step 2
9. ATP + D-myo-inositol 1,3,4,5,6-pentakisphosphate => a diphospho-1D-myo-inositol tetrakisphosphate + ADP (EC 2.7.1; RXN-4941)
   no enzyme is linked to this step in the database

Genes (10): SME2.5_00061.1_G00016.1, SME2.5_03177.1_G00003.1, SME2.5_00204.1_G00008.1, SME2.5_00280.1_G00016.1, SME2.5_07764.1_G00001.1, SME2.5_13489.1_G00002.1, SME2.5_00401.1_G00003.1, SME2.5_05691.1_G00002.1, SME2.5_07848.1_G00001.1, SME2.5_11367.1_G00003.1
